Organism: Physcomitrium patens
Source: MapMan bin assignment (MapMan store resource 542)

Genes assigned to this bin (3):
- pp3c11_4990v3.1
- pp3c7_24750v3.1
- pp3c7_24754v3.1

MapMan bin: DNA damage response > homologous recombination repair (HR) > repair factor (MDC1)
Identifier: 14.3.3
Parent bin: DNA damage response > homologous recombination repair (HR)
